Cysteine and methionine metabolism - Mixta hanseatica
KEGG pathway mhan00270
Organism: Mixta hanseatica (Prokaryotes > Bacteria > Enterobacteria > Mixta)
Genes are placed on KEGG's reference pathway by orthology. The organism may not use every step.
Class: Metabolism > Amino acid metabolism

Cysteine and methionine are sulfur-containing amino acids. Cysteine is synthesized from serine through different pathways in different organism groups. In bacteria and plants, cysteine is converted from serine (via acetylserine) by transfer of hydrogen sulfide. In animals, methionine-derived homocysteine is used as sulfur source and its condensation product with serine (cystathionine) is converted to cysteine. Cysteine is metabolized to pyruvate in multiple routes. Methionine is an essential amino acid, which animals cannot synthesize. In bacteria and plants, methionine is synthesized from aspartate. S-Adenosylmethionine (SAM), synthesized from methionine and ATP, is a methyl group donor in many important transfer reactions including DNA methylation for regulation of gene expression. SAM may also be used to regenerate methionine in the methionine salvage pathway.

Methionine salvage pathway (module M00034, complete in this genome)
(1) L-Methionine => S-Adenosyl-L-methionine. Orthophosphate + Diphosphate + S-Adenosyl-L-methionine <=> ATP + L-Methionine + H2O (R00177, EC 2.5.1.6). Catalysed by S-adenosylmethionine synthetase: metK (K6958_16940).
(2) S-Adenosyl-L-methionine => S-Adenosylmethioninamine. S-Adenosyl-L-methionine + H+ <=> S-Adenosylmethioninamine + CO2 (R00178, EC 4.1.1.50). Catalysed by S-adenosylmethionine decarboxylase: speD (K6958_04190).
(3) S-Adenosylmethioninamine => 5'-Methylthioadenosine. S-Adenosylmethioninamine + Putrescine <=> 5'-Methylthioadenosine + Spermidine (R01920, EC 2.5.1.16). Catalysed by spermidine synthase: speE (K6958_04195).
(4) 5'-Methylthioadenosine => 5-Methylthio-D-ribose. 5'-Methylthioadenosine + H2O <=> Adenine + 5-Methylthio-D-ribose (R01401, EC 3.2.2.9). Catalysed by adenosylhomocysteine nucleosidase: mtnN (K6958_04365).
(5) 5-Methylthio-D-ribose => S-Methyl-5-thio-D-ribose 1-phosphate. ATP + 5-Methylthio-D-ribose <=> ADP + S-Methyl-5-thio-D-ribose 1-phosphate (R04143, EC 2.7.1.100). Catalysed by 5-methylthioribose kinase: mtnK (K6958_04775).
Alternative to steps 4-5: 5'-Methylthioadenosine => S-Methyl-5-thio-D-ribose 1-phosphate. 5'-Methylthioadenosine + Orthophosphate <=> Adenine + S-Methyl-5-thio-D-ribose 1-phosphate (R01402, EC 2.4.2.28). Catalysed by purine-nucleoside/S-methyl-5'-thioadenosine phosphorylase / adenosine deaminase: pgeF (K6958_16090), K6958_17590.
(6) S-Methyl-5-thio-D-ribose 1-phosphate <=> S-Methyl-5-thio-D-ribulose 1-phosphate (R04420, EC 5.3.1.23). Catalysed by methylthioribose-1-phosphate isomerase: mtnA (K6958_04770).
(7) S-Methyl-5-thio-D-ribulose 1-phosphate => 2,3-Diketo-5-methylthiopentyl-1-phosphate. S-Methyl-5-thio-D-ribulose 1-phosphate <=> 2,3-Diketo-5-methylthiopentyl-1-phosphate + H2O (R07392, EC 4.2.1.109). Catalysed by methylthioribulose-1-phosphate dehydratase: K6958_04755.
(8) 2,3-Diketo-5-methylthiopentyl-1-phosphate => 2-Hydroxy-3-keto-5-methylthiopentenyl-1-phosphate. Reaction R07393. No gene is listed for this step.
(9) 2-Hydroxy-3-keto-5-methylthiopentenyl-1-phosphate => 1,2-Dihydroxy-5-(methylthio)pent-1-en-3-one. Reaction R07394. No gene is listed for this step.
Alternative to steps 8-9: 2,3-Diketo-5-methylthiopentyl-1-phosphate => 1,2-Dihydroxy-5-(methylthio)pent-1-en-3-one. 2,3-Diketo-5-methylthiopentyl-1-phosphate + H2O <=> 1,2-Dihydroxy-5-(methylthio)pent-1-en-3-one + Orthophosphate (R07395, EC 3.1.3.77). Catalysed by enolase-phosphatase E1: mtnC (K6958_04760).
(10) 1,2-Dihydroxy-5-(methylthio)pent-1-en-3-one => 4-Methylthio-2-oxobutanoic acid. 1,2-Dihydroxy-5-(methylthio)pent-1-en-3-one + Oxygen <=> 4-Methylthio-2-oxobutanoic acid + Formate (R07364, EC 1.13.11.54). Catalysed by 1,2-dihydroxy-3-keto-5-methylthiopentene dioxygenase: K6958_04765.
(11) 4-Methylthio-2-oxobutanoic acid => L-Methionine. 4-Methylthio-2-oxobutanoic acid + L-Glutamate <=> L-Methionine + 2-Oxoglutarate (R07396, EC 2.6.1.57). Catalysed by aromatic-amino-acid transaminase: K6958_18520.

Methionine biosynthesis, aspartate => homoserine => methionine (module M00017, complete in this genome)
(1) L-Aspartate => 4-Phospho-L-aspartate. ATP + L-Aspartate <=> ADP + 4-Phospho-L-aspartate (R00480, EC 2.7.2.4). Catalysed by aspartate kinase: lysC (K6958_05220), lysC (K6958_18655); bifunctional aspartokinase / homoserine dehydrogenase 1: thrA (K6958_03650); bifunctional aspartokinase / homoserine dehydrogenase 2: K6958_19480.
(2) 4-Phospho-L-aspartate => L-Aspartate 4-semialdehyde. L-Aspartate 4-semialdehyde + Orthophosphate + NADP+ <=> 4-Phospho-L-aspartate + NADPH + H+ (R02291, EC 1.2.1.11). Catalysed by aspartate-semialdehyde dehydrogenase: asd (K6958_01410).
(3) L-Aspartate 4-semialdehyde <=> L-Homoserine. L-Homoserine + NAD+ <=> L-Aspartate 4-semialdehyde + NADH + H+ (R01773, EC 1.1.1.3). Catalysed by bifunctional aspartokinase / homoserine dehydrogenase 1: thrA; bifunctional aspartokinase / homoserine dehydrogenase 2: K6958_19480. Alternatively: L-Homoserine + NADP+ <=> L-Aspartate 4-semialdehyde + NADPH + H+ (R01775, EC 1.1.1.3). Catalysed by bifunctional aspartokinase / homoserine dehydrogenase 1: thrA; bifunctional aspartokinase / homoserine dehydrogenase 2: K6958_19480.
(4) L-Homoserine <=> O-Succinyl-L-homoserine. Succinyl-CoA + L-Homoserine <=> CoA + O-Succinyl-L-homoserine (R01777, EC 2.3.1.46). Catalysed by homoserine O-succinyltransferase/O-acetyltransferase: metA (K6958_18675).
(5) O-Succinyl-L-homoserine => L-Cystathionine. O-Succinyl-L-homoserine + L-Cysteine <=> L-Cystathionine + Succinate (R03260, EC 2.5.1.48). Catalysed by cystathionine gamma-synthase: metB (K6958_19485).
(6) From the product of step 3: L-Homoserine => O-Phospho-L-homoserine. ATP + L-Homoserine <=> ADP + O-Phospho-L-homoserine (R01771, EC 2.7.1.39). Catalysed by homoserine kinase: thrB (K6958_03655).
(7) O-Phospho-L-homoserine => L-Cystathionine. Reaction R13363. No gene is listed for this step.
(8) L-Cystathionine => L-Homocysteine. L-Cystathionine + H2O <=> L-Homocysteine + Ammonia + Pyruvate (R01286, EC 4.4.1.13). Catalysed by cysteine-S-conjugate beta-lyase: metC (K6958_17330); cysteine-S-conjugate beta-lyase: K6958_12115.
(9) L-Homocysteine => L-Methionine. 5-Methyltetrahydrofolate + L-Homocysteine <=> Tetrahydrofolate + L-Methionine (R00946, EC 2.1.1.13). Catalysed by 5-methyltetrahydrofolate--homocysteine methyltransferase: metH (K6958_18670). Alternatively: 5-Methyltetrahydropteroyltri-L-glutamate + L-Homocysteine <=> Tetrahydropteroyltri-L-glutamate + L-Methionine (R04405, EC 2.1.1.14). Catalysed by 5-methyltetrahydropteroyltriglutamate--homocysteine methyltransferase: metE (K6958_19000).

Cysteine biosynthesis, serine => cysteine (module M00021, complete in this genome)
(1) L-Serine <=> O-Acetyl-L-serine. L-Serine + Acetyl-CoA <=> O-Acetyl-L-serine + CoA (R00586, EC 2.3.1.30). Catalysed by serine O-acetyltransferase: cysE (K6958_19625).
(2) O-Acetyl-L-serine + Hydrogen sulfide => L-Cysteine. O-Acetyl-L-serine + Hydrogen sulfide <=> L-Cysteine + Acetate (R00897, EC 2.5.1.47). Catalysed by cysteine synthase: K6958_05970, cysK (K6958_14520).

Cysteine biosynthesis, methionine => cysteine (module M00609, partly present)
(1) L-Methionine => S-Adenosyl-L-methionine. Reaction R00177 (metK), as in step 1 of module M00034.
(2) S-Adenosyl-L-methionine => S-Adenosyl-L-homocysteine. Reaction R10404. No gene is listed for this step.
(3) S-Adenosyl-L-homocysteine => S-Ribosyl-L-homocysteine. S-Adenosyl-L-homocysteine + H2O <=> S-Ribosyl-L-homocysteine + Adenine (R00194, EC 3.2.2.9). Catalysed by adenosylhomocysteine nucleosidase: mtnN.
(4) S-Ribosyl-L-homocysteine => L-Homocysteine. S-Ribosyl-L-homocysteine <=> (S)-4,5-Dihydroxypentane-2,3-dione + L-Homocysteine (R01291, EC 4.4.1.21). Catalysed by S-ribosylhomocysteine lyase: luxS (K6958_16175).
(5) L-Homocysteine => L-Cystathionine. Reaction R10305. No gene is listed for this step.
(6) L-Cystathionine <=> L-Cysteine. Reaction R01001. No gene is listed for this step.

Further reactions
S-Adenosyl-L-methionine => S-Adenosyl-L-homocysteine. S-Adenosyl-L-methionine + DNA cytosine <=> S-Adenosyl-L-homocysteine + 5-Methylcytosine in DNA (R04858, EC 2.1.1.37). Catalysed by DNA (cytosine-5)-methyltransferase 1: K6958_12610, K6958_20335.
L-Methionine => Methanethiol. L-Methionine + H2O <=> Methanethiol + Ammonia + 2-Oxobutanoate (R00654, EC 4.4.1.11). Catalysed by methionine-gamma-lyase: K6958_04220.
S-Adenosyl-L-methionine => N-Acyl-L-homoserine lactone + 5'-Methylthioadenosine. Acyl-[acyl-carrier protein] + S-Adenosyl-L-methionine <=> Acyl-carrier protein + 5'-Methylthioadenosine + N-Acyl-L-homoserine lactone (R08940, EC 2.3.1.184). Catalysed by acyl homoserine lactone synthase: K6958_08185; acyl homoserine lactone synthase: K6958_17065.
1,2-Dihydroxy-5-(methylthio)pent-1-en-3-one => 3-(Methylthio)propanoate. 1,2-Dihydroxy-5-(methylthio)pent-1-en-3-one + Oxygen <=> 3-(Methylthio)propanoate + Formate + CO (R07363, EC 1.13.11.53). Catalysed by 1,2-dihydroxy-3-keto-5-methylthiopentene dioxygenase: K6958_04765.
L-Homocysteine => L-Methionine. S-Methyl-L-methionine + L-Homocysteine <=> 2 L-Methionine (R11063, EC 2.1.1.10). Catalysed by homocysteine S-methyltransferase: mmuM (K6958_15930).
L-Homoserine => O-Acetyl-L-homoserine. Acetyl-CoA + L-Homoserine <=> CoA + O-Acetyl-L-homoserine (R01776, EC 2.3.1.31). Catalysed by homoserine O-succinyltransferase/O-acetyltransferase: metA.
O-Acetyl-L-homoserine => L-Homocysteine. O-Acetyl-L-homoserine + Thiosulfate + Thioredoxin + H+ <=> L-Homocysteine + Sulfite + Thioredoxin disulfide + Acetate (R02026). Catalysed by cystathionine gamma-synthase: metB.
O-Acetyl-L-homoserine => L-Cystathionine. O-Acetyl-L-homoserine + L-Cysteine <=> L-Cystathionine + Acetate (R03217, EC 2.5.1.48). Catalysed by cystathionine gamma-synthase: metB.
O-Succinyl-L-homoserine => 2-Oxobutanoate. O-Succinyl-L-homoserine + H2O <=> 2-Oxobutanoate + Succinate + Ammonia (R00999, EC 2.5.1.48). Catalysed by cystathionine gamma-synthase: metB.
2-Oxobutanoate <=> (S)-2-Aminobutanoate. (S)-2-Aminobutanoate + 2-Oxoglutarate <=> 2-Oxobutanoate + L-Glutamate (R10991, EC 2.6.1.42). Catalysed by branched-chain amino acid aminotransferase: ilvE (K6958_19300).
(S)-2-Aminobutanoate => gamma-L-Glutamyl-L-2-aminobutyrate. ATP + L-Glutamate + (S)-2-Aminobutanoate <=> ADP + Orthophosphate + gamma-L-Glutamyl-L-2-aminobutyrate (R10993, EC 6.3.2.2). Catalysed by glutamate---cysteine ligase: gshA (K6958_16180).
gamma-L-Glutamyl-L-2-aminobutyrate => Ophthalmate. ATP + gamma-L-Glutamyl-L-2-aminobutyrate + Glycine <=> ADP + Orthophosphate + Ophthalmate (R10994, EC 6.3.2.3). Catalysed by glutathione synthase: gshB (K6958_16965).
O-Succinyl-L-homoserine => L-Homocysteine. O-Succinyl-L-homoserine + Hydrogen sulfide <=> L-Homocysteine + Succinate (R01288, EC 2.5.1.48). Catalysed by cystathionine gamma-synthase: metB.
L-Cysteine <=> Pyruvate. L-Cysteine + H2O <=> Hydrogen sulfide + Pyruvate + Ammonia (R00782, EC 4.4.1.13). Catalysed by cysteine-S-conjugate beta-lyase: metC; cysteine-S-conjugate beta-lyase: K6958_12115.
3-Sulfino-L-alanine => 3-Sulfinylpyruvate. 3-Sulfino-L-alanine + 2-Oxoglutarate <=> 3-Sulfinylpyruvate + L-Glutamate (R02619, EC 2.6.1.1). Catalysed by aspartate aminotransferase: K6958_07905.
Mercaptopyruvate => Pyruvate. Mercaptopyruvate + Thioredoxin <=> Hydrogen sulfide + Pyruvate + Thioredoxin disulfide (R03105, EC 2.8.1.2). Catalysed by thiosulfate/3-mercaptopyruvate sulfurtransferase: sseA (K6958_15140).
L-Cysteine <=> Mercaptopyruvate. L-Cysteine + 2-Oxoglutarate <=> Mercaptopyruvate + Glutamate (R00896, EC 2.6.1.1). Catalysed by aspartate aminotransferase: K6958_07905.
L-Cysteate <=> 3-Sulfopyruvate. L-Cysteate + 2-Oxoglutarate <=> 3-Sulfopyruvate + L-Glutamate (R02433, EC 2.6.1.1). Catalysed by aspartate aminotransferase: K6958_07905.
L-Cysteine <=> D-Cysteine (R00903, EC 5.1.1.10). Catalysed by amino-acid racemase: K6958_15235.
D-Cysteine => Pyruvate. D-Cysteine + H2O <=> Hydrogen sulfide + Ammonia + Pyruvate (R01874, EC 4.4.1.15). Catalysed by D-cysteine desulfhydrase: K6958_12315.
L-Cystine => Thiocysteine. L-Cystine + H2O <=> Pyruvate + Ammonia + Thiocysteine (R02408, EC 4.4.1.13). Catalysed by cysteine-S-conjugate beta-lyase: metC; cysteine-S-conjugate beta-lyase: K6958_12115.
L-Serine => Dehydroalanine. L-Serine <=> Dehydroalanine + H2O (R00590, EC 4.3.1.17). Catalysed by L-serine dehydratase: K6958_11635.
O-Phospho-L-serine <=> 3-Phosphonooxypyruvate. O-Phospho-L-serine + 2-Oxoglutarate <=> 3-Phosphonooxypyruvate + L-Glutamate (R04173, EC 2.6.1.52). Catalysed by phosphoserine aminotransferase: serC (K6958_07810).
3-Phosphonooxypyruvate <=> 3-Phospho-D-glycerate. 3-Phospho-D-glycerate + NAD+ <=> 3-Phosphonooxypyruvate + NADH + H+ (R01513, EC 1.1.1.95). Catalysed by D-3-phosphoglycerate dehydrogenase / 2-oxoglutarate reductase: K6958_04160, serA (K6958_16870).
O-Phospho-L-serine => L-Cysteine. O-Phospho-L-serine + Hydrogen sulfide <=> L-Cysteine + Orthophosphate (R07274, EC 2.5.1.47). Catalysed by cysteine synthase: K6958_05970, cysK.
O-Acetyl-L-serine => S-Sulfo-L-cysteine. O-Acetyl-L-serine + Thiosulfate <=> S-Sulfo-L-cysteine + Acetate (R03132, EC 2.5.1.144). Catalysed by S-sulfo-L-cysteine synthase (O-acetyl-L-serine-dependent): cysM (K6958_14595).
L-Methionine S-oxide => L-Methionine. L-Methionine + Thioredoxin disulfide + H2O <=> L-Methionine S-oxide + Thioredoxin (R02025, EC 1.8.4.14). Catalysed by L-methionine (R)-S-oxide reductase: K6958_11740.
(2R)-3-Sulfolactate <=> 3-Sulfopyruvate. (2R)-3-Sulfolactate + NAD+ <=> 3-Sulfopyruvate + NADH + H+ (R07136, EC 1.1.1.37). Catalysed by malate dehydrogenase: mdh (K6958_02395).

Compounds on the reference map, across all species
S-Adenosyl-L-methionine; S-Adenosyl-L-homocysteine; Pyruvate; L-Alanine; L-Aspartate; Glutathione; Sulfate; L-Serine; L-Methionine; Sulfite; L-Cysteine; 2-Oxobutanoate; L-Homocysteine; 5'-Methylthioadenosine; 3-Phospho-D-glycerate; L-Homoserine; Hydrogen sulfide; Methanethiol; L-Aspartate 4-semialdehyde; L-Cystine; L-Cysteate; 3-Sulfino-L-alanine; D-Cysteine; Mercaptopyruvate; O-Acetyl-L-serine; O-Phospho-L-serine; O-Acetyl-L-homoserine; O-Succinyl-L-homoserine; S-Adenosylmethioninamine; 4-Methylthio-2-oxobutanoic acid; 1-Aminocyclopropane-1-carboxylate; L-Homocystine; Thiocysteine; Dehydroalanine; L-Cystathionine; (S)-2-Aminobutanoate; L-Methionine S-oxide; 4-Phospho-L-aspartate; 5-Methylthio-D-ribose; N-Formylmethionine; 3-Phosphonooxypyruvate; S-Inosyl-L-homocysteine; S-Ribosyl-L-homocysteine; S-Methyl-5-thio-D-ribose 1-phosphate; S-Methyl-5-thio-D-ribulose 1-phosphate; Nicotianamine; Aminoacyl-L-methionine; S-Glutathionyl-L-cysteine; 3-Sulfinylpyruvate; 3-Sulfopyruvate; 3-Mercaptolactate; S-Sulfo-L-cysteine; Ethylene; 3-(Methylthio)propanoate; Sulfur dioxide; 1-Deoxy-D-xylulose 5-phosphate; HSO3-; (S)-3-Sulfolactate; (2R)-3-Sulfolactate; 1,2-Dihydroxy-5-(methylthio)pent-1-en-3-one; 2,3-Diketo-5-methylthiopentyl-1-phosphate; 2-Hydroxy-3-keto-5-methylthiopentenyl-1-phosphate; N-Acyl-L-homoserine lactone; 5'-S-Methyl-5'-thioinosine; gamma-L-Glutamyl-L-2-aminobutyrate; Ophthalmate; S-Methyl-1-thio-D-xylulose 5-phosphate

Modules complete in this genome
Cysteine biosynthesis, serine => cysteine (M00021)
Methionine salvage pathway (M00034)
Methionine biosynthesis, aspartate => homoserine => methionine (M00017)

Related pathways
Glycolysis / Gluconeogenesis; Alanine, aspartate and glutamate metabolism; Glycine, serine and threonine metabolism; Valine, leucine and isoleucine biosynthesis; Taurine and hypotaurine metabolism; Glutathione metabolism; Pyruvate metabolism; Propanoate metabolism; Pantothenate and CoA biosynthesis; Terpenoid backbone biosynthesis; Sulfur metabolism
